A KEGG organism pathway
Organism: Halorubrum trapanicum MBLA0071
Genes are placed on KEGG's reference pathway by orthology. The organism may not use every step.
Only part of this genome's gene assignments is listed here.

[Reactions]
- GTP => (8S)-3',8-Cyclo-7,8-dihydroguanosine 5'-triphosphate. GTP + S-Adenosyl-L-methionine + Reduced acceptor <=> (8S)-3',8-Cyclo-7,8-dihydroguanosine 5'-triphosphate + 5'-Deoxyadenosine + L-Methionine + Acceptor (R09394, EC 4.1.99.22). Catalysed by GTP 3',8-cyclase: moaA (ACOZ36_08705).

The pathway described above: Folate biosynthesis - Halorubrum trapanicum MBLA0071
KEGG pathway htp00790
Class: Metabolism > Metabolism of cofactors and vitamins
